Hydrogen sulfide biosynthesis in Iocasia frigidifontis

Class: Sulfur metabolism. Proteins placed by automatic annotation (unreviewed entries).

Sub-pathway: sulfite from sulfate
Step 1 of 3: sulfate adenylyltransferase (EC 2.7.7.4). Genes: cysD (GM661_17955, A0A8A7KCX9), sat (GM661_17310, A0A8A7KNF5)
  sulfate + ATP + H(+) = adenosine 5'-phosphosulfate + diphosphate [RHEA:18133]
Step 1 of 3: sulfate adenylyltransferase (EC 2.7.7.4); adenylyl-sulfate kinase (EC 2.7.1.25). Genes: cysC (GM661_17950, A0A8A7KPH2)
  sulfate + ATP + H(+) = adenosine 5'-phosphosulfate + diphosphate [RHEA:18133]
  adenosine 5'-phosphosulfate + ATP = 3'-phosphoadenylyl sulfate + ADP + H(+) [RHEA:24152]
Step 2 of 3: adenylyl-sulfate kinase (EC 2.7.1.25). Genes: cysC (GM661_17835, A0A8A7KMM0)
  adenosine 5'-phosphosulfate + ATP = 3'-phosphoadenylyl sulfate + ADP + H(+) [RHEA:24152]
